UMP biosynthesis via salvage pathway in Paenibacillus oryzisoli

Class: Pyrimidine metabolism. Proteins placed by automatic annotation (unreviewed entries).

Sub-pathway: UMP from uracil
Step 1 of 1: uracil phosphoribosyltransferase (EC 2.4.2.9). Genes: upp (A8708_34370, A0A198A0F7)
  UMP + diphosphate = 5-phospho-alpha-D-ribose 1-diphosphate + uracil [RHEA:13017]

Sub-pathway: UMP from uridine
Step 1 of 1: uridine/cytidine kinase (EC 2.7.1.48). Genes: A8708_20050 (A0A198A5A9)
  uridine + ATP = UMP + ADP + H(+) [RHEA:16825]
  cytidine + ATP = CMP + ADP + H(+) [RHEA:24674]
